Phenylalanine metabolism in Actinoplanes sp. N902-109
Subsystem of KBase model GCF_000389965.1, a genome-scale metabolic model of Actinoplanes sp. N902-109. It holds 7 reactions and 13 genes.
The model file names no subsystems; reactions are grouped by the subsystem or pathway that their identifiers have in BiGG, VMH, KEGG or MetaCyc, so a group may be only a fragment of its pathway.

reaction | equation | compartment | EC | gene rule | PMID
2-phenylacetamide amidohydrolase | H2O + H+ + 2-Phenylacetamide <-> NH3 + PACT | cytosol | 3.5.1.4 | L083_RS25690 and L083_RS27500 and L083_RS27505 | -
Phenylacetate:CoA ligase | ATP + CoA + PACT -> PPi + AMP + 2 H+ + Phenylacetyl-CoA | cytosol | 6.2.1.30 | L083_RS17325 | -
acetaldehyde:NAD+ oxidoreductase (CoA-acetylating) | NAD + CoA + Acetaldehyde <-> NADH + Acetyl-CoA + H+ | cytosol | 1.2.1.10 | L083_RS16725 | -
L-phenylalanine carboxy-lyase (phenylethylamine-forming) | L-Phenylalanine + H+ -> CO2 + Phenethylamine | cytosol | 4.1.1.28, 4.1.1.53 | L083_RS16475 | -
(S)-3-hydroxyacyl-CoA:NAD+ oxidoreductase | NAD + 4 H+ + (3S)-3-Hydroxyadipyl-CoA <-> NADH + 3-Oxoadipyl-CoA | cytosol | 1.1.1.157, 1.1.1.35 | L083_RS32380 and L083_RS34190 and L083_RS40870 and L083_RS07305 and L083_RS12290 | -
L-Phenylalanine:2-oxoglutarate aminotransferase | 2-Oxoglutarate + L-Phenylalanine <-> L-Glutamate + Phenylpyruvate | cytosol | 2.6.1.1, 2.6.1.5, 2.6.1.57 | L083_RS37970 | -
Phenylpyruvate:oxygen oxidoreductase (hydroxylating,decarboxylating) | O2 + Phenylpyruvate -> CO2 + 2-Hydroxyphenylacetate | cytosol | 1.13.11.27 | L083_RS37955 | -